Choline degradation in Photobacterium carnosum

Class: Amine and polyamine metabolism. Proteins placed by automatic annotation (unreviewed entries).

Member: choline trimethylamine-lyase (EC 4.3.99.4). Genes: cutC (CIK00_04245, A0A2N4UVG6)
  choline = trimethylamine + acetaldehyde [RHEA:35095]
Member. Genes: cutD (CIK00_04250, A0A2N4UVJ0)
  glycyl-[protein] + reduced [flavodoxin] + S-adenosyl-L-methionine = glycin-2-yl radical-[protein] + semiquinone [flavodoxin] + 5'-deoxyadenosine + L-methionine + H(+) [RHEA:61976]
